A KEGG organism pathway
Organism: Vibrio cyclitrophicus (Prokaryotes > Bacteria > other Gammaproteobacteria > Vibrio)
The steps and any description are KEGG's general ones. This genome's genes are matched to them by orthology.

## Reactions
UDP-N-acetyl-alpha-D-glucosamine => UDP-N-acetyl-3-(1-carboxyvinyl)-D-glucosamine. Phosphoenolpyruvate + UDP-N-acetyl-alpha-D-glucosamine <=> UDP-N-acetyl-3-(1-carboxyvinyl)-D-glucosamine + Orthophosphate (R00660, EC 2.5.1.7). Catalysed by UDP-N-acetylglucosamine 1-carboxyvinyltransferase: murA (FAZ90_01875).
UDP-N-acetyl-3-(1-carboxyvinyl)-D-glucosamine => UDP-N-acetylmuramate. UDP-N-acetylmuramate + NAD+ <=> UDP-N-acetyl-3-(1-carboxyvinyl)-D-glucosamine + NADH + H+ (R03191, EC 1.3.1.98). Catalysed by UDP-N-acetylmuramate dehydrogenase: murB (FAZ90_00755).
UDP-N-acetylmuramate => UDP-N-acetylmuramoyl-L-alanine. ATP + UDP-N-acetylmuramate + L-Alanine <=> ADP + Orthophosphate + UDP-N-acetylmuramoyl-L-alanine (R03193, EC 6.3.2.8). Catalysed by UDP-N-acetylmuramate--alanine ligase: murC (FAZ90_12660).
UDP-N-acetylmuramoyl-L-alanine => UDP-N-acetylmuramoyl-L-alanyl-D-glutamate. ATP + UDP-N-acetylmuramoyl-L-alanine + D-Glutamate <=> ADP + Orthophosphate + UDP-N-acetylmuramoyl-L-alanyl-D-glutamate (R02783, EC 6.3.2.9). Catalysed by UDP-N-acetylmuramoylalanine--D-glutamate ligase: FAZ90_12675.
UDP-N-acetylmuramoyl-L-alanyl-gamma-D-glutamyl-L-lysine + D-Alanyl-D-alanine => UDPMurNAc(oyl-L-Ala-D-gamma-Glu-L-Lys-D-Ala-D-Ala). ATP + UDP-N-acetylmuramoyl-L-alanyl-gamma-D-glutamyl-L-lysine + D-Alanyl-D-alanine <=> ADP + Orthophosphate + UDPMurNAc(oyl-L-Ala-D-gamma-Glu-L-Lys-D-Ala-D-Ala) (R04573, EC 6.3.2.10). Catalysed by UDP-N-acetylmuramoyl-tripeptide--D-alanyl-D-alanine ligase: murF (FAZ90_12685).
UDPMurNAc(oyl-L-Ala-D-gamma-Glu-L-Lys-D-Ala-D-Ala) + di-trans,poly-cis-Undecaprenyl phosphate => MurAc(oyl-L-Ala-D-gamma-Glu-L-Lys-D-Ala-D-Ala)-diphospho-undecaprenol. UDPMurNAc(oyl-L-Ala-D-gamma-Glu-L-Lys-D-Ala-D-Ala) + di-trans,poly-cis-Undecaprenyl phosphate <=> UMP + MurAc(oyl-L-Ala-D-gamma-Glu-L-Lys-D-Ala-D-Ala)-diphospho-undecaprenol (R05629, EC 2.7.8.13). Catalysed by phospho-N-acetylmuramoyl-pentapeptide-transferase: mraY (FAZ90_12680).
MurAc(oyl-L-Ala-D-gamma-Glu-L-Lys-D-Ala-D-Ala)-diphospho-undecaprenol => Undecaprenyl-diphospho-N-acetylmuramoyl-(N-acetylglucosamine)-L-alanyl-gamma-D-glutamyl-L-lysyl-D-alanyl-D-alanine. MurAc(oyl-L-Ala-D-gamma-Glu-L-Lys-D-Ala-D-Ala)-diphospho-undecaprenol + UDP-N-acetyl-alpha-D-glucosamine <=> Undecaprenyl-diphospho-N-acetylmuramoyl-(N-acetylglucosamine)-L-alanyl-gamma-D-glutamyl-L-lysyl-D-alanyl-D-alanine + UDP (R05662, EC 2.4.1.227). Catalysed by UDP-N-acetylglucosamine--N-acetylmuramyl-(pentapeptide) pyrophosphoryl-undecaprenol N-acetylglucosamine transferase: murG (FAZ90_12665).
UDP-N-acetylmuramoyl-L-alanyl-D-glutamate => UDP-N-acetylmuramoyl-L-alanyl-gamma-D-glutamyl-meso-2,6-diaminopimelate. ATP + UDP-N-acetylmuramoyl-L-alanyl-D-glutamate + meso-2,6-Diaminoheptanedioate <=> ADP + Orthophosphate + UDP-N-acetylmuramoyl-L-alanyl-gamma-D-glutamyl-meso-2,6-diaminopimelate (R02788, EC 6.3.2.13). Catalysed by UDP-N-acetylmuramoyl-L-alanyl-D-glutamate--2,6-diaminopimelate ligase: murE (FAZ90_12690).
UDP-N-acetylmuramoyl-L-alanyl-gamma-D-glutamyl-meso-2,6-diaminopimelate + D-Alanyl-D-alanine => UDP-N-acetylmuramoyl-L-alanyl-D-glutamyl-6-carboxy-L-lysyl-D-alanyl-D-alanine. ATP + UDP-N-acetylmuramoyl-L-alanyl-gamma-D-glutamyl-meso-2,6-diaminopimelate + D-Alanyl-D-alanine <=> ADP + Orthophosphate + UDP-N-acetylmuramoyl-L-alanyl-D-glutamyl-6-carboxy-L-lysyl-D-alanyl-D-alanine (R04617, EC 6.3.2.10). Catalysed by UDP-N-acetylmuramoyl-tripeptide--D-alanyl-D-alanine ligase: murF.
UDP-N-acetylmuramoyl-L-alanyl-D-glutamyl-6-carboxy-L-lysyl-D-alanyl-D-alanine + di-trans,poly-cis-Undecaprenyl phosphate => Undecaprenyl-diphospho-N-acetylmuramoyl-L-alanyl-D-glutamyl-meso-2,6-diaminopimeloyl-D-alanyl-D-alanine. UDP-N-acetylmuramoyl-L-alanyl-D-glutamyl-6-carboxy-L-lysyl-D-alanyl-D-alanine + di-trans,poly-cis-Undecaprenyl phosphate <=> UMP + Undecaprenyl-diphospho-N-acetylmuramoyl-L-alanyl-D-glutamyl-meso-2,6-diaminopimeloyl-D-alanyl-D-alanine (R05630, EC 2.7.8.13). Catalysed by phospho-N-acetylmuramoyl-pentapeptide-transferase: mraY.
Undecaprenyl-diphospho-N-acetylmuramoyl-L-alanyl-D-glutamyl-meso-2,6-diaminopimeloyl-D-alanyl-D-alanine => Undecaprenyl-diphospho-N-acetylmuramoyl-(N-acetylglucosamine)-L-alanyl-D-glutamyl-meso-2,6-diaminopimeloyl-D-alanyl-D-alanine. Undecaprenyl-diphospho-N-acetylmuramoyl-L-alanyl-D-glutamyl-meso-2,6-diaminopimeloyl-D-alanyl-D-alanine + UDP-N-acetyl-alpha-D-glucosamine <=> Undecaprenyl-diphospho-N-acetylmuramoyl-(N-acetylglucosamine)-L-alanyl-D-glutamyl-meso-2,6-diaminopimeloyl-D-alanyl-D-alanine + UDP (R05032, EC 2.4.1.227). Catalysed by UDP-N-acetylglucosamine--N-acetylmuramyl-(pentapeptide) pyrophosphoryl-undecaprenol N-acetylglucosamine transferase: murG.
UDP-N-acetyl-3-(1-carboxyvinyl)-D-glucosamine => UDP-N-acetylmuramate. UDP-N-acetylmuramate + NADP+ <=> UDP-N-acetyl-3-(1-carboxyvinyl)-D-glucosamine + NADPH + H+ (R03192, EC 1.3.1.98). Catalysed by UDP-N-acetylmuramate dehydrogenase: murB.
D-Alanine <=> D-Alanyl-D-alanine. ATP + 2 D-Alanine <=> ADP + Orthophosphate + D-Alanyl-D-alanine (R01150, EC 6.3.2.4). Catalysed by D-alanine-D-alanine ligase: FAZ90_22055.
trans,trans-Farnesyl diphosphate => di-trans,poly-cis-Undecaprenyl diphosphate. trans,trans-Farnesyl diphosphate + 8 Isopentenyl diphosphate <=> di-trans,poly-cis-Undecaprenyl diphosphate + 8 Diphosphate (R06447, EC 2.5.1.31). Catalysed by undecaprenyl diphosphate synthase: FAZ90_03850.
di-trans,poly-cis-Undecaprenyl diphosphate => di-trans,poly-cis-Undecaprenyl phosphate. di-trans,poly-cis-Undecaprenyl diphosphate + H2O <=> di-trans,poly-cis-Undecaprenyl phosphate + Orthophosphate (R05627, EC 3.6.1.27). Catalysed by undecaprenyl-diphosphatase: FAZ90_12885; undecaprenyl-diphosphatase: FAZ90_13000.

## Other genes on the map
FAZ90_01245: PBP1A family penicillin-binding protein [K05366; EC 2.4.99.28, 3.4.16.4]
mrcB (FAZ90_02895): penicillin-binding protein 1B [K05365; EC 2.4.99.28, 3.4.16.4]
mrdA (FAZ90_22135): penicillin-binding protein 2 [K05515; EC 3.4.16.4]
mrdA (FAZ90_11435): penicillin-binding protein 2 [K05515; EC 3.4.16.4]
FAZ90_12695: peptidoglycan glycosyltransferase FtsI [K03587; EC 3.4.16.4]
FAZ90_20810: D-alanyl-D-alanine carboxypeptidase [K07258; EC 3.4.16.4]
FAZ90_11450: D-alanyl-D-alanine carboxypeptidase [K07258; EC 3.4.16.4]
dacB (FAZ90_03045): serine-type D-Ala-D-Ala carboxypeptidase [K07259; EC 3.4.16.4, 3.4.21.-]

The pathway described above: Peptidoglycan biosynthesis - Vibrio cyclitrophicus
KEGG pathway vcc00550
Class: Metabolism > Glycan biosynthesis and metabolism
